L-tryptophan biosynthesis in Boletus reticuloceps

Class: Amino-acid biosynthesis. Proteins placed by automatic annotation (unreviewed entries).

Sub-pathway: L-tryptophan from chorismate
Step 4 of 5: indole-3-glycerol-phosphate synthase (EC 4.1.1.48); phosphoribosylanthranilate isomerase (EC 5.3.1.24); anthranilate synthase (EC 4.1.3.27). Genes: JVT61DRAFT_506 (A0A8I2YYR4)
  1-(2-carboxyphenylamino)-1-deoxy-D-ribulose 5-phosphate + H(+) = (1S,2R)-1-C-(indol-3-yl)glycerol 3-phosphate + CO2 + H2O [RHEA:23476]
  N-(5-phospho-beta-D-ribosyl)anthranilate = 1-(2-carboxyphenylamino)-1-deoxy-D-ribulose 5-phosphate [RHEA:21540]
  chorismate + L-glutamine = anthranilate + pyruvate + L-glutamate + H(+) [RHEA:21732]
Step 5 of 5: tryptophan synthase (EC 4.2.1.20). Genes: JVT61DRAFT_2220 (A0A8I2YQ83)
  (1S,2R)-1-C-(indol-3-yl)glycerol 3-phosphate + L-serine = D-glyceraldehyde 3-phosphate + L-tryptophan + H2O [RHEA:10532]

Not placed at a step:
Other members. Genes: JVT61DRAFT_2168 (A0A8I3A8V0)
